# Quorum sensing - Zoogloeaceae bacteirum Par-f-2
KEGG pathway zpa02024
Organism: Zoogloeaceae bacteirum Par-f-2 (Prokaryotes > Bacteria > Betaproteobacteria > unclassified Zoogloeaceae)
Derived from the reference map by orthology, which does not show that the pathway is active here.
Class: Cellular Processes > Cellular community - prokaryotes

## Interactions and regulation (reference wiring, genes placed by orthology)
* Key: -> activation, -| inhibition, => induced expression, =| repressed expression, --- binding, -+- dissociation, ..> indirect effect, -/- lost interaction, ... state change.
* C3497_11780 [crp] => C3497_09195 [zur]

## Genes
* C3497_02810: RNA chaperone Hfq [K03666]
* C3497_11295: anthranilate synthase component I [K01657; EC 4.1.3.27]
* C3497_10625: anthranilate/aminodeoxychorismate synthase component II [K01658; EC 4.1.3.27]
* C3497_06405: 3-deoxy-7-phosphoheptulonate synthase [K01626; EC 2.5.1.54]
* C3497_03690: 3-deoxy-7-phosphoheptulonate synthase [K01626; EC 2.5.1.54]
* C3497_05915: flagellar transcriptional regulator FlhD [K02403]
* C3497_05920: flagellar transcriptional regulator FlhC [K02402]
* C3497_08125: two-component system response regulator KdpE [K07667]
* C3497_05860: hypothetical protein [K01999]
* C3497_01710: ABC transporter permease [K01999]
* C3497_10590: ABC transporter substrate-binding protein [K01999]
* C3497_00845: branched-chain amino acid ABC transporter substrate-binding protein [K01999]
* C3497_14010: amino acid ABC transporter substrate-binding protein [K01999]
* C3497_02700: branched chain amino acid ABC transporter substrate-binding protein [K01999]
* C3497_11665: amino acid ABC transporter substrate-binding protein [K01999]
* C3497_00440: amino acid ABC transporter substrate-binding protein [K01999]
* C3497_01700: branched-chain amino acid ABC transporter permease [K01997]
* C3497_00450: branched-chain amino acid ABC transporter permease [K01997]
* C3497_00850: branched-chain amino acid ABC transporter permease [K01997]
* C3497_14000: branched-chain amino acid ABC transporter permease [K01997]
* C3497_02695: branched-chain amino acid ABC transporter permease LivH [K01997]
* C3497_00855: metal-dependent hydrolase [K01995]
* C3497_01705: branched-chain amino acid ABC transporter permease [K01998]
* C3497_02690: branched-chain amino acid ABC transporter permease [K01998]
* C3497_00445: branched-chain amino acid ABC transporter permease [K01998]
* C3497_14005: branched-chain amino acid ABC transporter permease [K01998]
* C3497_01695: ABC transporter ATP-binding protein [K01995]
* C3497_13990: ABC transporter ATP-binding protein [K01995]
* C3497_14145: ABC transporter ATP-binding protein [K01995]
* C3497_02685: ABC transporter ATP-binding protein [K01995]
* C3497_01715: ABC transporter ATP-binding protein [K01996]
* C3497_02680: ABC transporter ATP-binding protein [K01996]
* C3497_00860: ABC transporter ATP-binding protein [K01996]
* C3497_13995: ABC transporter ATP-binding protein [K01996]
* C3497_14150: ABC transporter ATP-binding protein [K01996]
* C3497_01690: long-chain fatty acid--CoA ligase [K01897; EC 6.2.1.3]
* C3497_04020: long-chain-fatty-acid--CoA ligase FadD [K01897; EC 6.2.1.3]
* C3497_00755: two-component system response regulator [K13815]
* C3497_11780: hypothetical protein [K10914]
* C3497_09195: Fur family transcriptional regulator [K09823]
* ribD (C3497_03630): bifunctional diaminohydroxyphosphoribosylaminopyrimidine deaminase/5-amino-6-(5-phosphoribosylamino)uracil reductase RibD [K11752; EC 3.5.4.26, 1.1.1.193]
* C3497_13735: multidrug transporter [K18139]
* C3497_07945: peptide ABC transporter substrate-binding protein [K02035]
* C3497_07940: peptide ABC transporter permease [K02033]
* C3497_07935: peptide ABC transporter permease [K02034]
* C3497_07190: ABC transporter ATP-binding protein [K02031]
* C3497_14400: membrane protein insertase YidC [K03217]
* C3497_01795: preprotein translocase subunit SecE [K03073]
* C3497_04380: preprotein translocase subunit SecG [K03075]
* C3497_01960: preprotein translocase subunit SecY [K03076]
* C3497_02655: preprotein translocase subunit YajC [K03210]
* C3497_12085: preprotein translocase subunit SecA [K03070; EC 7.4.2.8]
* C3497_02600: signal recognition particle-docking protein FtsY [K03110]
* C3497_03590: protein-export chaperone SecB [K03071]
* C3497_10260: signal recognition particle protein [K03106; EC 3.6.5.4]
